Organism: Epidermidibacterium keratini. Proteins placed by automatic annotation (unreviewed entries).

Member: long-chain-fatty-acyl-CoA reductase (EC 1.2.1.50). Genes: EK0264_10645 (A0A7L4YN40)
  a long-chain fatty aldehyde + NADP(+) + CoA = a long-chain fatty acyl-CoA + NADPH + H(+) [RHEA:15437]

Pathway: fatty acid reduction for biolumincescence (lipid metabolism) in Epidermidibacterium keratini.
